EMBL GEMs Microvirga flocculans ATCC BAA 817: Transport, Outer Membrane
Organism: Microvirga flocculans ATCC BAA 817
25 reactions and 7 genes.
The model file names no subsystems; reactions are grouped by the subsystem or pathway that their identifiers have in BiGG, VMH, KEGG or MetaCyc, so a group may be only a fragment of its pathway.

1. Ketogluconate transport via diffusion  extracellular to periplasm (2DHGLCNtex)
   2-Dehydro-D-gluconate [extracellular space] <-> 2-Dehydro-D-gluconate [periplasm]

2. 3-methylbutanoic acid transport via diffusion (extracellular to periplasm) (3MBtex)
   3-Methylbutanoic acid [extracellular space] <-> 3-Methylbutanoic acid [periplasm]
   Genes: WP_027316463.1 or WP_084021030.1

3. 3OXOADPt LPAREN ex RPAREN (3OXOADPt_ex)
   3-Oxoadipate [extracellular space] <-> 3-Oxoadipate [periplasm]

4. 4-Hydroxybenzoate transport (extracellular) (4HBZtex)
   4-Hydroxybenzoate [extracellular space] <-> 4-Hydroxybenzoate [periplasm]
   Genes: WP_027316463.1 or WP_084021030.1

5. Arsenate transporter (extracellular to periplasm) (ASO4tex)
   Arsenate [extracellular space] <-> Arsenate [periplasm]
   Genes: WP_027316463.1 or WP_084021030.1

6. Butanol transport via diffusion (extracellular to periplasm) (BTOHtex)
   Butanol [extracellular space] <-> Butanol [periplasm]
   Genes: WP_027316463.1 or WP_084021030.1

7. Fatty acid (dodecanoate) transport via facilitated irreversible diffusion (extracellular to periplasm) (DDCAtexi)
   Dodecanoate (n-C12:0) [extracellular space] -> Dodecanoate (n-C12:0) [periplasm]
   Genes: WP_027316631.1

8. Fe-enterobactin transport via ton system (extracellular) (FEENTERtonex)
   Fe-enterobactin [extracellular space] + H+ [periplasm] -> H+ [cytosol] + Fe-enterobactin [periplasm]

9. Guanine transport via diffusion (extracellular to periplasm) (GUAtex)
   Guanine [extracellular space] <-> Guanine [periplasm]
   Genes: WP_027316463.1 or WP_084021030.1

10. Hexadecanoate transport via facilitated irreversible diffusion (extracellular to periplasm) (HDCAtexi)
   Hexadecanoate (n-C16:0) [extracellular space] -> Hexadecanoate (n-C16:0) [periplasm]
   Genes: WP_027316631.1

11. Hexadecenoate transport via facilitated irreversible diffusion (extracellular to periplasm) (HDCEAtexi)
   Hexadecenoate (n-C16:1) [extracellular space] -> Hexadecenoate (n-C16:1) [periplasm]
   Genes: WP_027316631.1

12. 4-hydroxyphenylacetate transport via diffusion (extracellular to periplasm) (HPAtex)
   4-Hydroxyphenylacetate [extracellular space] <-> 4-Hydroxyphenylacetate [periplasm]
   Genes: WP_027316112.1

13. KDO(2)-lipid IV A transport via vector (periplasm to extracellular) (K2L4Atex)
   KDO(2)-lipid IV(A) [periplasm] -> KDO(2)-lipid IV(A) [extracellular space]

14. L-cysteate transport via ABC system  (extracellular to periplasm) (LCYSTtex)
   L-Cysteate [extracellular space] <-> L-Cysteate [periplasm]
   Genes: WP_027316463.1 or WP_084021030.1

15. Octadecanoate transport via facilitated irreversible diffusion (extracellular to periplasm) (OCDCAtexi)
   Octadecanoate (n-C18:0) [extracellular space] -> Octadecanoate (n-C18:0) [periplasm]
   Genes: WP_027316631.1

16. Octadecenoate (n-C18:1) transport via facilitated irreversible diffusion (extracellular to periplasm) (OCDCEAtexi)
   Octadecenoate (n-C18:1) [extracellular space] -> Octadecenoate (n-C18:1) [periplasm]
   Genes: WP_027316631.1

17. Oxalate:Formate antiporter (extracellular to periplasm) (OXFOtex)
   Oxalate [extracellular space] <-> Oxalate [periplasm]
   Genes: WP_027316463.1 or WP_084021030.1

18. Salmochelin S4 Fe III transport via ton system extracellular (SALCHS4FEtonex)
   H+ [periplasm] + Salmochelin-S4-Fe-III [extracellular space] -> H+ [cytosol] + Salmochelin-S4-Fe-III [periplasm]

19. Toluene  outer membrane porin transport (TOLtex)
   Toluene [extracellular space] <-> Toluene [periplasm]
   Genes: WP_027316463.1 or WP_084021030.1

20. Tetradecanoate transport via facilitated irreversible diffusion (extracellular to periplasm) (TTDCAtexi)
   Tetradecanoate (n-C14:0) [extracellular space] -> Tetradecanoate (n-C14:0) [periplasm]
   Genes: WP_027316631.1

21. Tetradecenoate transport via facilitated irreversible diffusion (extracellular to periplasm) (TTDCEAtexi)
   Tetradecenoate (n-C14:1) [extracellular space] -> Tetradecenoate (n-C14:1) [periplasm]
   Genes: WP_027316631.1

22. Novobiocin transport via diffusion (extracellular to periplasm) (NOVBCNtex)
   Novobiocin [extracellular space] <-> Novobiocin [periplasm]
   Genes: none (spontaneous)

23. Novobiocin transport via TolC system (NOVBCNtpp)
   H+ [periplasm] + Novobiocin [periplasm] -> H+ [cytosol] + Novobiocin [extracellular space]
   Genes: WP_027316028.1 and WP_027316029.1 and WP_084021135.1

24. Rifampin transport via diffusion (extracellular to periplasm) (RFAMPtex)
   Rifampin [extracellular space] <-> Rifampin [periplasm]
   Genes: none (spontaneous)

25. Rifampin transport via TolC system (RFAMPtpp)
   H+ [periplasm] + Rifampin [periplasm] -> H+ [cytosol] + Rifampin [extracellular space]
   Genes: WP_027316028.1 and WP_027316029.1 and WP_084021135.1